One subsystem of AGORA2 Paeniclostridium sordellii SSCC26591, a genome-scale metabolic model of Paeniclostridium sordellii SSCC26591, version 2.01: 5 reactions and 5 genes.
Reactions are grouped by the subsystem they have in other AGORA2 strains.

- D-Fructose 1-phosphate ⇌ Dihydroxyacetone phosphate + D-Glyceraldehyde in the cytoplasm. D-Fructose 1-Phosphate D-Glyceraldehyde-3-Phosphate-Lyase (EC 4.1.2.13), encoded by Paeniclostridium_sordellii_SSCC26591__.RAST.CDS.2987.
- L-fucose ⇌ L-fuculose in the cytoplasm. L-fucose isomerase (EC 5.3.1.25), encoded by Paeniclostridium_sordellii_SSCC26591__.RAST.CDS.1360.
- ATP + L-fuculose → ADP + L-Fuculose 1-phosphate + H+ in the cytoplasm. L-fuculokinase (EC 2.7.1.51), encoded by Paeniclostridium_sordellii_SSCC26591__.RAST.CDS.1361.
- H2O + mannotriose (beta-1,4) ⇌ D-Galactose + Melibiose in the cytoplasm. Alpha-galactosidase (EC 3.2.1.22), encoded by Paeniclostridium_sordellii_SSCC26591__.RAST.CDS.696.
- D-Mannose 1-phosphate ⇌ D-Mannose 6-phosphate in the cytoplasm. Phosphomannomutase (EC 5.4.2.8), encoded by Paeniclostridium_sordellii_SSCC26591__.RAST.CDS.2541.

Subsystem: Fructose and mannose metabolism